Organism: Beta vulgaris subsp. vulgaris
Source: MapMan bin assignment (MapMan store resource 534)

Genes assigned to this bin (4):
bv2_027840_oqrd, bv3_057460_dyyp, bv3_066020_xjni, bv7_178860_gedd

MapMan bin: Carbohydrate metabolism > sucrose metabolism > degradation > fructose kinase
Identifier: 3.1.4.4
Parent bin: Carbohydrate metabolism > sucrose metabolism > degradation
